Proline degradation in Shinella HZN7

Genome GCF_001652565.1 (Alphaproteobacteria); 2 of 2 orthologous groups present.

- AdhE, Succinate-semialdehyde dehydrogenase (COG1012; EC 1.2.1.16): shn_RS01955 (WP_064328939.1, 498 aa), shn_RS02705 (WP_064329028.1, 476 aa), shn_RS02820 (WP_064329050.1, 498 aa), shn_RS04935 (WP_064329411.1, 487 aa), shn_RS10725 (WP_064330392.1, 491 aa), shn_RS10740 (WP_064330395.1, 493 aa), shn_RS11945 (WP_064330599.1, 459 aa), shn_RS12175 (WP_064330642.1, 475 aa), shn_RS12900 (WP_064330758.1, 502 aa), shn_RS13475 (WP_064330864.1, 477 aa), shn_RS14565 (WP_064331046.1, 484 aa), shn_RS14765 (WP_064331074.1, 504 aa), shn_RS15905 (WP_064331272.1, 501 aa), shn_RS15990 (WP_064332647.1, 468 aa), shn_RS16030 (WP_064331292.1, 553 aa), shn_RS16060 (WP_064331298.1, 685 aa), shn_RS16290 (WP_064331341.1, 505 aa), shn_RS16760 (WP_064331428.1, 501 aa), shn_RS17265 (WP_064331514.1, 495 aa), shn_RS17320 (WP_064331524.1, 484 aa), shn_RS17490 (WP_064331547.1, 478 aa), shn_RS18505 (WP_064331721.1, 499 aa), shn_RS19190 (WP_064331843.1, 507 aa), shn_RS20010 (WP_064331985.1, 483 aa), shn_RS20840 (WP_064332106.1, 505 aa), shn_RS21720 (WP_064332256.1, 483 aa), shn_RS22575 (WP_064332782.1, 493 aa), shn_RS23080 (WP_064332868.1, 498 aa), shn_RS23350 (WP_064332916.1, 504 aa), shn_RS24475 (WP_064333111.1, 489 aa), shn_RS25370 (WP_064333330.1, 491 aa), shn_RS25440 (WP_064333343.1, 501 aa), shn_RS25765 (WP_064333390.1, 495 aa), shn_RS28125 (WP_064333839.1, 492 aa), shn_RS28785 (WP_064333957.1, 492 aa), shn_RS30300 (WP_024899997.1, 465 aa), shn_RS32550 (WP_064334586.1, 478 aa)
  (1) succinate semialdehyde + NADP(+) + H2O = succinate + NADPH + 2 H(+). (2) succinate semialdehyde + NAD(+) + H2O = succinate + NADH + 2 H(+)
- PutA, Proline dehydrogenase (COG0506; EC 1.5.5.2): shn_RS16615 (WP_064332655.1, 1228 aa)
  L-proline + a quinone = (S)-1-pyrroline-5-carboxylate + a quinol + H(+)
